EMBL GEMs Cellulomonas iranensis NBRC 101100 JCM 18110: Alternate Carbon Metabolism
Organism: Cellulomonas iranensis NBRC 101100 JCM 18110
82 reactions and 73 genes.
The model file names no subsystems; reactions are grouped by the subsystem or pathway that their identifiers have in BiGG, VMH, KEGG or MetaCyc, so a group may be only a fragment of its pathway.

- (S)-Propane-1,2-diol [extracellular space] ⇌ (S)-Propane-1,2-diol [cytosol]. S-Propane-1,2-diol facilitated transport, no gene assigned.
- 5-Dehydro-D-gluconate + H+ + Nicotinamide adenine dinucleotide phosphate - reduced ⇌ D-Gluconate + Nicotinamide adenine dinucleotide phosphate in the cytosol. 5-dehydro-D-gluconate reductase (EC 1.1.1.69), encoded by WP_070319615.1.
- ATP + D-Gluconate → 6-Phospho-D-gluconate + ADP + H+ in the cytosol. Gluconokinase (EC 2.7.1.12), encoded by WP_082740318.1.
- Arbutin 6-phosphate + H2O → D-Glucose 6-phosphate + Hydroquinone in the cytosol. Arbutin 6-phosphate glucohydrolase (EC 3.2.1.86), encoded by WP_070320405.1.
- D-Glucose 1-phosphate ⇌ D-Glucose 6-phosphate in the cytosol. Phosphoglucomutase (EC 5.4.2.5), encoded by WP_070320332.1.
- D-Glucose 6-phosphate + UDPglucose → H+ + Alpha,alpha'-Trehalose 6-phosphate + UDP in the cytosol. Alpha,alpha-trehalose-phosphate synthase (UDP-forming) (EC 2.4.1.15), encoded by WP_070318900.1.
- H2O + Alpha,alpha'-Trehalose 6-phosphate → D-Glucose 6-phosphate + D-Glucose in the cytosol. Trehalose-6-phosphate hydrolase (EC 3.2.1.93), encoded by WP_070319275.1 or WP_082740021.1.
- D-Glucose ⇌ D-Fructose in the cytosol. Xylose isomerase (EC 5.3.1.5), encoded by WP_046530063.1.
- ATP + D-Fructose → ADP + D-Fructose 6-phosphate + H+ in the cytosol. Hexokinase (D-fructose:ATP) (EC 2.7.1.4), encoded by WP_070319328.1.
- D-Fructose 6-phosphate + H2O → D-Fructose + Phosphate in the cytosol. D-fructose 6-phosphate phosphatase, encoded by WP_082739957.1.
- D-Mannose 6-phosphate ⇌ D-Fructose 6-phosphate in the cytosol. Mannose-6-phosphate isomerase (EC 5.3.1.8), encoded by WP_070320355.1 or WP_070320640.1.
- H2O + Alpha,alpha'-Trehalose 6-phosphate → Phosphate + Trehalose in the cytosol. Trehalose-phosphatase (EC 3.1.3.12), encoded by WP_070318876.1.
- Trehalose ⇌ Maltose in the cytosol. Maltose trehalose isomerase (EC 5.4.99.16), encoded by WP_082740011.1 or WP_082740019.1.
- Maltose + Maltotriose → D-Glucose + Maltotetraose in the cytosol. Amylomaltase (maltotriose) (EC 2.4.1.25), encoded by WP_070319951.1.
- Maltose + Maltotetraose → D-Glucose + Maltopentaose in the cytosol. Amylomaltase (maltotetraose) (EC 2.4.1.25), encoded by WP_070319951.1.
- Maltose + Maltopentaose → D-Glucose + Maltohexaose in the cytosol. Amylomaltase (maltopentaose) (EC 2.4.1.25), encoded by WP_070319951.1.
- Maltose + Maltohexaose → D-Glucose + Maltoheptaose in the cytosol. Amylomaltase (maltohexaose) (EC 2.4.1.25), encoded by WP_070319951.1.
- H2O + Maltoheptaose → D-Glucose + Maltohexaose in the cytosol. Maltodextrin glucosidase (maltoheptaose) (EC 3.2.1.20), encoded by WP_070319275.1 or WP_070319898.1 or WP_070320404.1.
- H2O + Maltohexaose → D-Glucose + Maltopentaose in the cytosol. Maltodextrin glucosidase (maltohexaose) (EC 3.2.1.20), encoded by WP_070319275.1 or WP_070319898.1 or WP_070320404.1.
- H2O + Maltopentaose → D-Glucose + Maltotetraose in the cytosol. Maltodextrin glucosidase (maltopentaose) (EC 3.2.1.74), encoded by WP_070319275.1 or WP_070319898.1 or WP_070320404.1.
- H2O + Maltotetraose → D-Glucose + Maltotriose in the cytosol. Maltodextrin glucosidase (maltotetraose), encoded by WP_070319275.1 or WP_070319898.1 or WP_070320404.1.
- H2O + Maltotriose → D-Glucose + Maltose in the cytosol. Maltodextrin glucosidase (maltotriose) (EC 3.2.1.20), encoded by WP_070319275.1 or WP_070319898.1 or WP_070320404.1.
- Maltotetraose → Maltosyltrehalose in the cytosol. Maltooligosyltrehalose synthase (maltotetraose), encoded by WP_070318742.1.
- H2O + Maltosyltrehalose → Maltose + Trehalose in the cytosol. Maltooligosyltrehalose trehalohydrolase (maltosyltrehalose), encoded by WP_070319122.1.
- Maltopentaose → Maltotriosyltrehalose in the cytosol. Maltooligosyltrehalose synthase (maltopentaose), encoded by WP_070318742.1.
- H2O + Maltotriosyltrehalose → Maltotriose + Trehalose in the cytosol. Maltooligosyltrehalose trehalohydrolase (maltotriosyltrehalose), encoded by WP_070319122.1.
- Maltohexaose → Maltotetraosyltrehalose in the cytosol. Maltooligosyltrehalose synthase (maltohexaose), encoded by WP_070318742.1.
- H2O + Maltotetraosyltrehalose → Maltotetraose + Trehalose in the cytosol. Maltooligosyltrehalose trehalohydrolase (maltotetraosyltrehalose), encoded by WP_070319122.1.
- Maltoheptaose → Maltopentaosyltrehalose in the cytosol. Maltooligosyltrehalose synthase (maltoheptaose), encoded by WP_070318742.1.
- H2O + Maltopentaosyltrehalose → Maltopentaose + Trehalose in the cytosol. Maltooligosyltrehalose trehalohydrolase (maltopentaosyltrehalose), encoded by WP_070319122.1.
- N-acetylmuramate 6-phosphate + H2O → N-Acetyl-D-glucosamine 6-phosphate + D-Lactate in the cytosol. N-acetylmuramate 6-phosphate hydrolase (EC 4.2.1.126), no gene assigned.
- N-Acetyl-D-glucosamine 6-phosphate + H2O → Acetate + D-Glucosamine 6-phosphate in the cytosol. N-acetylglucosamine-6-phosphate deacetylase (EC 3.5.1.25), encoded by WP_070320446.1.
- D-Glucosamine 6-phosphate + H2O → D-Fructose 6-phosphate + Ammonium in the cytosol. Glucosamine-6-phosphate deaminase (EC 3.5.99.6), encoded by WP_070320813.1.
- N-Acetyl-D-mannosamine 6-phosphate ⇌ N-Acetyl-D-glucosamine 6-phosphate in the cytosol. N-acetylmannosamine 6-phosphate epimerase (EC 5.1.3.9), no gene assigned.
- N-Acetylneuraminate → N-Acetyl-D-mannosamine + Pyruvate in the cytosol. N-Acetylneuraminate lyase (EC 4.1.3.3), encoded by WP_070319222.1.
- N-Acetyl-D-mannosamine + ATP → N-Acetyl-D-mannosamine 6-phosphate + ADP + H+ in the cytosol. N-acetyl-D-mannosamine kinase (EC 2.7.1.60), no gene assigned.
- Methylisocitrate ⇌ Pyruvate + Succinate in the cytosol. Methylisocitrate lyase (EC 4.1.3.30), encoded by WP_082740100.1.
- L-Arabinose ⇌ L-Ribulose in the cytosol. L-arabinose isomerase (EC 5.3.1.4), encoded by WP_070320309.1.
- ATP + L-Ribulose → ADP + H+ + L-Ribulose 5-phosphate in the cytosol. L-ribulokinase (L-ribulose) (EC 2.7.1.16), encoded by WP_070320307.1.
- L-Ribulose 5-phosphate ⇌ D-Xylulose 5-phosphate in the cytosol. L-ribulose-phosphate 4-epimerase (EC 5.1.3.4), encoded by WP_070320308.1.
- L-Arginine + H2O → L-Citrulline + Ammonium in the cytosol. Arginine deiminase (EC 3.5.3.6), encoded by WP_070318627.1.
- H2O + 6pgg c → D-Glucose 6-phosphate + D-Glucose in the cytosol. 6-phospho-beta-glucosidase, encoded by WP_070320405.1.
- Butanal + H2O + Ferredoxin (oxidized form 4:2) ⇌ Butyrate (n-C4:0) + 3 H+ + Ferredoxin (reduced form 4:2) in the cytosol. Butyraldehyde:ferredoxin oxidoreductase, no gene assigned.
- H2O + Cyclic diguanosine monophosphate → H+ + 5-Phosphoguanylyl(3->5)guanosine in the cytosol. 3,5-cyclic-nucleotide phosphodiesterase, encoded by WP_046530102.1 or WP_046530149.1 or WP_052748242.1 or WP_070319365.1 or WP_070320991.1 or WP_082739808.1 or WP_082740234.1.
- Cytidine + H2O → Cytosine + D-Ribose in the cytosol. Cytidine hydrolase (EC 3.2.2.8), encoded by WP_070319717.1.
- ATP + D-Ribose → ADP + H+ + Alpha-D-Ribose 5-phosphate in the cytosol. Ribokinase (EC 2.7.1.15), encoded by WP_070318428.1.
- H2O + Alpha-D-Ribose 5-phosphate → Phosphate + D-Ribose in the cytosol. Ribose 5-phosphate phosphatase, encoded by WP_082739957.1.
- H2O + Sucrose 6-phosphate → D-Fructose + D-Glucose 6-phosphate in the cytosol. Beta-fructofuranosidase (EC 3.2.1.26), encoded by WP_082740314.1.
- ATP + D-Fructose 1-phosphate → ADP + D-Fructose 1,6-bisphosphate + H+ in the cytosol. Fructose-1-phosphate kinase (EC 2.7.1.56), encoded by WP_070318464.1.
- H2O + Melibiose → D-Galactose + D-Glucose in the cytosol. A-galactosidase (melibiose) (EC 3.2.1.22), encoded by WP_070320404.1 or WP_082740017.1.
- ATP + D-Galactose ⇌ ADP + Alpha-D-Galactose 1-phosphate + H+ in the cytosol. Galactokinase (EC 2.7.1.6), encoded by WP_070319864.1.
- Alpha-D-Galactose 1-phosphate + UDPglucose ⇌ D-Glucose 1-phosphate + UDPgalactose in the cytosol. UDPglucose--hexose-1-phosphate uridylyltransferase (EC 2.7.7.12), no gene assigned.
- UDPglucose ⇌ UDPgalactose in the cytosol. UDPglucose 4-epimerase (EC 5.1.3.2), encoded by WP_070319296.1 or WP_070319461.1 or WP_070320686.1.
- D-Glucuronate ⇌ D-Fructuronate in the cytosol. Glucuronate isomerase (D-glucuronate) (EC 5.3.1.12), encoded by WP_070320864.1.
- D-Mannonate + Nicotinamide adenine dinucleotide ⇌ D-Fructuronate + H+ + Nicotinamide adenine dinucleotide - reduced in the cytosol. Mannonate oxidoreductase (EC 1.1.1.57), encoded by WP_070320862.1.
- D-Galacturonate ⇌ D-Tagaturonate in the cytosol. Glucuronate isomerase (D-galacturonate) (EC 5.3.1.12), encoded by WP_070320864.1.
- H+ + Hydroxypyruvate + Nicotinamide adenine dinucleotide - reduced → (R)-Glycerate + Nicotinamide adenine dinucleotide in the cytosol. Hydroxypyruvate reductase (NADH) (EC 1.1.1.81), encoded by WP_070320412.1 or WP_082740042.1.
- 2-Hydroxy-3-oxopropanoate + H+ + Nicotinamide adenine dinucleotide - reduced ⇌ (R)-Glycerate + Nicotinamide adenine dinucleotide in the cytosol. Tartronate semialdehyde reductase (EC 1.1.1.60), encoded by WP_070320516.1.
- Myo-Inositol + Nicotinamide adenine dinucleotide phosphate ⇌ H+ + Nicotinamide adenine dinucleotide phosphate - reduced + 2-Inosose in the cytosol. Ketoinositol reductase, encoded by WP_082740276.1 or WP_082740277.1.
- H2O + Lactose → D-Galactose + D-Glucose in the cytosol. B-galactosidase (EC 3.2.1.23), encoded by WP_070319048.1 or WP_070319838.1 or WP_070320228.1 or WP_070320234.1.
- H2O + Lactose → D-Galactose + D-Glucose in the periplasm. B-galactosidase (EC 3.2.1.23), encoded by WP_070320228.1 or WP_082739705.1.
- D-Mannonate → 2-Dehydro-3-deoxy-D-gluconate + H2O in the cytosol. D-mannonate hydrolyase (EC 4.2.1.8), no gene assigned.
- 2-Dehydro-3-deoxy-D-gluconate + ATP → 2-Dehydro-3-deoxy-D-gluconate 6-phosphate + ADP + H+ in the cytosol. 2-dehydro-3-deoxygluconokinase (EC 2.7.1.45), encoded by WP_070320877.1.
- 2-Oxobutanoate + Coenzyme A → Formate + Propanoyl-CoA in the cytosol. 2-Oxobutanoate formate lyase (EC 2.3.1.54), encoded by WP_070318903.1 or (WP_070318903.1 and WP_082739778.1).
- H2O + Oxaloacetate + Propanoyl-CoA → 2-Methylcitrate + Coenzyme A + H+ in the cytosol. 2-methylcitrate synthase (EC 2.3.3.5), no gene assigned.
- Phosphate + Propanoyl-CoA → Coenzyme A + Propanoyl phosphate in the cytosol. Phosphate acetyltransferase (EC 2.3.1.8), no gene assigned.
- ADP + Propanoyl phosphate ⇌ ATP + Propionate (n-C3:0) in the cytosol. Propionate kinase (EC 2.7.2.15), encoded by WP_070318876.1.
- ATP + D-Tagatose 6-phosphate → ADP + H+ + D-Tagatose 1,6-biphosphate in the cytosol. Phosphofructokinase (EC 2.7.1.56), encoded by WP_046529586.1 or WP_070318464.1.
- D-Tagatose 1,6-biphosphate ⇌ Dihydroxyacetone phosphate + Glyceraldehyde 3-phosphate in the cytosol. Tagatose-bisphosphate aldolase (EC 4.1.2.40), no gene assigned.
- 2-Phosphoglycolate + H2O → Glycolate + Phosphate in the cytosol. Phosphoglycolate phosphatase (EC 3.1.3.18), encoded by WP_070319617.1 or WP_070319742.1 or WP_070319743.1 or WP_070321000.1.
- D-Mannose 1-phosphate ⇌ D-Mannose 6-phosphate in the cytosol. Phosphomannomutase (EC 5.4.2.8), encoded by WP_070318838.1 or WP_070319390.1 or WP_070320033.1.
- H2O + D-Mannose 6-phosphate → D-Mannose + Phosphate in the cytosol. Mannose 6-phosphate phosphatase, encoded by WP_070318946.1 or WP_082739957.1.
- ATP + D-Mannose → ADP + H+ + D-Mannose 6-phosphate in the cytosol. Hexokinase (D-mannose:ATP) (EC 2.7.1.7), no gene assigned.
- 2-Deoxy-D-ribose 1-phosphate ⇌ 2-Deoxy-D-ribose 5-phosphate in the cytosol. Phosphopentomutase 2 (deoxyribose) (EC 5.4.2.7), no gene assigned.
- 2-Deoxy-D-ribose 5-phosphate → Acetaldehyde + Glyceraldehyde 3-phosphate in the cytosol. Deoxyribose-phosphate aldolase (EC 4.1.2.4), encoded by WP_046530339.1.
- Acetaldehyde + H2O + Nicotinamide adenine dinucleotide → Acetate + 2 H+ + Nicotinamide adenine dinucleotide - reduced in the cytosol. Aldehyde dehydrogenase (acetaldehyde, NAD) (EC 1.2.1.5), encoded by WP_070320018.1.
- H2O + Sucrose → D-Fructose + D-Glucose in the cytosol. Sucrose hydrolyzing enzyme (EC 3.2.1.48), encoded by WP_070319275.1 or WP_082740314.1.
- H2O + Uridine → D-Ribose + Uracil in the cytosol. Uridine hydrolase (EC 3.2.2.3), encoded by WP_070319717.1.
- D-Xylose ⇌ D-Xylulose in the cytosol. Xylose isomerase (EC 5.3.1.5), encoded by WP_046530063.1.
- ATP + D-Xylulose → ADP + H+ + D-Xylulose 5-phosphate in the cytosol. Xylulokinase (EC 2.7.1.17), encoded by WP_070318716.1 or WP_070318862.1.
- Glycerol 3-phosphate + H2O → Glycerol + Phosphate in the cytosol. Glycerol-3-phosphatase (EC 3.1.3.21), encoded by WP_082739957.1.
- ATP + Glycerol → ADP + Glycerol 3-phosphate + H+ in the cytosol. Glycerol kinase (EC 2.7.1.30), encoded by WP_070320770.1.